A KEGG organism pathway
Organism: Tachyglossus aculeatus (Australian echidna) (Eukaryotes > Animals > Mammals > Monotremata)
The steps and any description are KEGG's general ones. This genome's genes are matched to them by orthology.
Only part of this genome's gene assignments is listed here.

[Interactions and regulation (reference wiring, genes placed by orthology)]
  Prostaglandin E2 activates PTGER2/PTGER4.
  Serotonin activates HTR2B/HTR2C/HTR2A.
  HTR2B/HTR2C/HTR2A activates GNAQ.
  GNAQ activates PLA2G4F group (PLA2G4F, PLA2G4D, PLA2G4E, PLA2G4A, PLA2G4C, PLA2G6, 119920908 [PLA2G4]) and PLCB2 group (PLCB2, PLCB1, PLCB4, PLCB3).
  PLA2G4F group activates Arachidonate.
  PLCB2 group activates D-myo-Inositol 1,4,5-trisphosphate and Diacylglycerol.
  D-myo-Inositol 1,4,5-trisphosphate activates ITPR1/ITPR2/ITPR3.
  Diacylglycerol activates PRKCE.
  PRKCE activates PPP1CB/PPP1CC/PPP1CA and TRPV1.
  PRKCE activates TRPA1 by phosphorylation.
  PPP1CB/PPP1CC/PPP1CA inhibits TRPM8 by dephosphorylation.
  KNG1 activates BDKRB1/BDKRB2.
  BDKRB1/BDKRB2 activates GNAQ.
  PLA2G4F group activates Arachidonate/(5Z,7E,9E,14Z,17Z)-Icosapentaenoate and Lysophospholipid.
  Arachidonate/(5Z,7E,9E,14Z,17Z)-Icosapentaenoate inhibits TRPM8.
  Lysophospholipid activates TRPM8.
  ADCY1 group (ADCY1, ADCY2, ADCY3, ADCY4, ADCY5, ADCY6, ADCY7, ADCY8, ADCY9) activates 3',5'-Cyclic AMP.
  3',5'-Cyclic AMP activates PRKACB/PRKACA.
  PRKACB/PRKACA activates TRPV1 by phosphorylation.
  PRKACB/PRKACA indirectly activates TRPV4.
  PRKACB/PRKACA indirectly inhibits TRPM8.
  5,6-EET/8,9-EET activates TRPV4.
  F2RL1 activates GNAQ.
  Diacylglycerol activates PRKCA group (PRKCA, PRKCB, PRKCG, PRKCD, PRKCE, PRKCQ).
  PRKCA group activates TRPV4 by phosphorylation.
  Histamine activates HRH1.
  HRH1 activates GNAQ.
  ATP activates 119941607 [P2RY2].
  119941607 [P2RY2] activates GNAQ.
  Calcium cation activates PRKCE and TRPA1.
  12(S)-HPETE activates TRPV1.
  H+ activates TRPV1 and ASIC1 group (ASIC1, ASIC2, ASIC3, ASIC4, ASIC5).
  Calcium cation activates TRPV1 and CALM1 group (CALM1, CALM2, CALM3, CALML4, 119920928 [CALM], 119921013 [CALM]).
  CALM1 group activates CAMK2A group (CAMK2A, CAMK2G, CAMK2B, CAMK2D).
  CAMK2A group activates TRPV1 by phosphorylation.
  Capsaicin activates TRPV1.
  12(S)-HPETE/15(S)-HPETE/5(S)-HETE activates TRPV1.
  Phorbol activates TRPV4.
  119934295 [IL1B] activates IL1R1/IL1RAP.
  IL1R1/IL1RAP indirectly activates MAP2K3/MAP2K6.
  MAP2K3/MAP2K6 activates MAPK13 group (MAPK13, MAPK14, MAPK11, MAPK12, MAPK8, MAPK10, MAPK9).
  MAPK13 group indirectly activates TRPV1.
  Resiniferatoxin activates TRPV1.
  N-Arachidonyldopamine activates TRPV1.
  Anandamide activates TRPV1.
  Ethanol activates TRPV1.
  IGF1 activates TRPV2.
  (-)-Menthol activates TRPM8.
  Icilin activates TRPM8.
  1,8-Cineole activates TRPM8.
  Cinnamaldehyde activates TRPA1.
  Allyl isothiocyanate activates TRPA1.
  Allicin activates TRPA1.
  NGF activates NTRK1.
  NTRK1 activates PLCG1/PLCG2 and PIK3CB group (PIK3CB, PIK3CD, PIK3CA, PIK3R1, PIK3R2, 119939968 [PIK3R1_2_3]).
  PIK3CB group activates PRKCD.
  PRKCD activates SRC.
  SRC activates TRPV1 by phosphorylation.
  TRPV1 indirectly activates TRPV1.
  PLCG1/PLCG2 activates Diacylglycerol and D-myo-Inositol 1,4,5-trisphosphate.
  PRKCE activates TRPV1 by phosphorylation.
  Icilin activates TRPA1.

[Genes]
  119947209: arachidonate 12-lipoxygenase [K00458; EC 1.13.11.31]
  PIK3CB (119925316): phosphatidylinositol-4,5-bisphosphate 3-kinase catalytic subunit alpha/beta/delta [K00922; EC 2.7.1.153]
  PIK3CD (119928657): phosphatidylinositol-4,5-bisphosphate 3-kinase catalytic subunit alpha/beta/delta [K00922; EC 2.7.1.153]
  PIK3CA (119950473): phosphatidylinositol-4,5-bisphosphate 3-kinase catalytic subunit alpha/beta/delta [K00922; EC 2.7.1.153]
  PLCG1 (119931346): phosphatidylinositol phospholipase C, gamma-1 [K01116; EC 3.1.4.11]
  119920928: calmodulin [K02183]
  119921013: calmodulin [K02183]
  CALM1 (119927533): calmodulin [K02183]
  CALM2 (119932203): calmodulin [K02183]
  CALM3 (119945714): calmodulin [K02183]
  CALML4 (119945936): calmodulin [K02183]
  NGF (119930653): nerve growth factor, beta [K02582]
  119939968: phosphoinositide-3-kinase regulatory subunit alpha/beta/delta [K02649]
  PIK3R1 (119944606): phosphoinositide-3-kinase regulatory subunit alpha/beta/delta [K02649]
  PIK3R2 (119950141): phosphoinositide-3-kinase regulatory subunit alpha/beta/delta [K02649]
  PRKCA (119937530): classical protein kinase C alpha type [K02677; EC 2.7.11.13]
  NTRK1 (119947138): neurotrophic tyrosine kinase receptor type 1 [K03176; EC 2.7.10.1]
  KNG1 (119933256): kininogen [K03898]
  BDKRB1 (119931500): bradykinin receptor B1 [K03915]
  BDKRB2 (119930347): bradykinin receptor B2 [K03916]
  HRH1 (119949896): histamine receptor H1 [K04149]
  HTR2B (119922686): 5-hydroxytryptamine receptor 2 [K04157]
  HTR2C (119930108): 5-hydroxytryptamine receptor 2 [K04157]
  HTR2A (119941403): 5-hydroxytryptamine receptor 2 [K04157]
  F2RL1 (119944664): coagulation factor II (thrombin) receptor-like 1 [K04234]
  PTGER2 (119937245): prostaglandin E receptor 2 [K04259]
  PTGER4 (119925627): prostaglandin E receptor 4 [K04261]
  119941607: P2Y purinoceptor 2 [K04269]
  PRKACB (119927388): protein kinase A [K04345; EC 2.7.11.11]
  PRKACA (119950232): protein kinase A [K04345; EC 2.7.11.11]
  IL1R1 (119950474): interleukin 1 receptor type I [K04386]
  MAP2K3 (119941951): mitogen-activated protein kinase kinase 3 [K04432; EC 2.7.12.2]
  MAP2K6 (119937668): mitogen-activated protein kinase kinase 6 [K04433; EC 2.7.12.2]
  MAPK8 (119925914): mitogen-activated protein kinase 8/9/10 (c-Jun N-terminal kinase) [K04440; EC 2.7.11.24]
  MAPK10 (119947643): mitogen-activated protein kinase 8/9/10 (c-Jun N-terminal kinase) [K04440; EC 2.7.11.24]
  MAPK9 (119949288): mitogen-activated protein kinase 8/9/10 (c-Jun N-terminal kinase) [K04440; EC 2.7.11.24]
  MAPK13 (119930896): p38 MAP kinase [K04441; EC 2.7.11.24]
  MAPK14 (119930897): p38 MAP kinase [K04441; EC 2.7.11.24]
  MAPK11 (119937134): p38 MAP kinase [K04441; EC 2.7.11.24]
  MAPK12 (119937152): p38 MAP kinase [K04441; EC 2.7.11.24]
  CAMK2A (119919699): calcium/calmodulin-dependent protein kinase (CaM kinase) II [K04515; EC 2.7.11.17]
  CAMK2G (119925404): calcium/calmodulin-dependent protein kinase (CaM kinase) II [K04515; EC 2.7.11.17]
  CAMK2B (119935067): calcium/calmodulin-dependent protein kinase (CaM kinase) II [K04515; EC 2.7.11.17]
  CAMK2D (119935597): calcium/calmodulin-dependent protein kinase (CaM kinase) II [K04515; EC 2.7.11.17]
  119934295: interleukin 1 beta [K04519]
  GNAQ (119947837): guanine nucleotide-binding protein G(q) subunit alpha [K04634]
  IL1RAP (119930633): interleukin 1 receptor accessory protein [K04723]
  ASIC2 (119934407): acid-sensing ion channel 2 [K04828]
  ASIC1 (119933248): acid-sensing ion channel 1 [K04829]
  ASIC3 (119936305): acid-sensing ion channel 3 [K04830]
  ASIC4 (119930024): acid-sensing ion channel 4 [K04831]
  ASIC5 (119935573): acid-sensing ion channel 5 [K04832]
  ITPR1 (119950461): inositol 1,4,5-triphosphate receptor type 1 [K04958]
  ITPR2 (119940443): inositol 1,4,5-triphosphate receptor type 2 [K04959]
  ITPR3 (119930914): inositol 1,4,5-triphosphate receptor type 3 [K04960]
  TRPV2 (119939189): transient receptor potential cation channel subfamily V member 2 [K04971]
  TRPV4 (119942279): transient receptor potential cation channel subfamily V member 4 [K04973]
  TRPM8 (119930737): transient receptor potential cation channel subfamily M member 8 [K04983]
  TRPA1 (119945562): transient receptor potential cation channel subfamily A member 1 [K04984]
  TRPV1 (119939280): transient receptor potential cation channel subfamily V member 1 [K05222]
  IGF1 (119937123): insulin-like growth factor 1 [K05459]
  SRC (119931526): tyrosine-protein kinase Src [K05704; EC 2.7.10.2]
  PLCB2 (119920804): phosphatidylinositol phospholipase C, beta [K05858; EC 3.1.4.11]
  PLCB1 (119932112): phosphatidylinositol phospholipase C, beta [K05858; EC 3.1.4.11]
  PLCB4 (119932274): phosphatidylinositol phospholipase C, beta [K05858; EC 3.1.4.11]
  PLCB3 (119943647): phosphatidylinositol phospholipase C, beta [K05858; EC 3.1.4.11]
  PLCG2 (119934772): phosphatidylinositol phospholipase C, gamma-2 [K05859; EC 3.1.4.11]
  PRKCD (119919973): novel protein kinase C delta type [K06068; EC 2.7.11.13]
  PPP1CB (119932602): (RefSeq) serine/threonine-protein phosphatase PP1-beta catalytic subunit isoform X1 [K06269; EC 3.1.3.16]
  PPP1CC (119942089): (RefSeq) serine/threonine-protein phosphatase PP1-gamma catalytic subunit isoform X1 [K06269; EC 3.1.3.16]
  PPP1CA (119943508): (RefSeq) LOW QUALITY PROTEIN: serine/threonine-protein phosphatase PP1-alpha catalytic subunit [K06269; EC 3.1.3.16]
  119933691: cytochrome P450 family 2 subfamily J [K07418; EC 1.14.14.1, 1.14.14.73, 1.14.14.74, 1.14.14.75]
  ADCY1 (119940015): adenylate cyclase 1 [K08041; EC 4.6.1.1]
  ADCY2 (119948923): adenylate cyclase 2 [K08042; EC 4.6.1.1]
  ADCY3 (119949275): adenylate cyclase 3 [K08043; EC 4.6.1.1]
  ADCY4 (119920895): adenylate cyclase 4 [K08044; EC 4.6.1.1]
  ADCY5 (119932261): adenylate cyclase 5 [K08045; EC 4.6.1.1]
  ADCY6 (119933229): adenylate cyclase 6 [K08046; EC 4.6.1.1]
  ADCY7 (119934308): adenylate cyclase 7 [K08047; EC 4.6.1.1]
  ADCY8 (119940268): adenylate cyclase 8 [K08048; EC 4.6.1.1]
  ADCY9 (119942302): adenylate cyclase 9 [K08049; EC 4.6.1.1]
  PLA2G4F (119920853): cytosolic phospholipase A2 [K16342; EC 3.1.1.4]
  PLA2G4D (119920854): cytosolic phospholipase A2 [K16342; EC 3.1.1.4]
  PLA2G4E (119920855): cytosolic phospholipase A2 [K16342; EC 3.1.1.4]
  119920908: cytosolic phospholipase A2 [K16342; EC 3.1.1.4]
  PLA2G4A (119938570): cytosolic phospholipase A2 [K16342; EC 3.1.1.4]
  PLA2G4C (119945983): cytosolic phospholipase A2 [K16342; EC 3.1.1.4]
  PLA2G6 (119936766): calcium-independent phospholipase A2 [K16343; EC 3.1.1.4]
  PRKCE (119932187): novel protein kinase C epsilon type [K18050; EC 2.7.11.13]
  PRKCQ (119921059): novel protein kinase C theta type [K18052; EC 2.7.11.13]
  PRKCB (119941816): classical protein kinase C beta type [K19662; EC 2.7.11.13]
  PRKCG (119933556): classical protein kinase C gamma type [K19663; EC 2.7.11.13]

This pathway is Inflammatory mediator regulation of TRP channels - Tachyglossus aculeatus (Australian echidna).
KEGG pathway tacu04750
Class: Organismal Systems > Sensory system
